Arginine and proline metabolism - Methyloceanibacter caenitepidi
KEGG pathway mcg00330
Organism: Methyloceanibacter caenitepidi (Prokaryotes > Bacteria > Alphaproteobacteria > Methyloceanibacter)
Projected from a reference pathway through KEGG orthologs, so not all of it need apply to this organism.
Only part of this genome's gene assignments is listed here.
Class: Metabolism > Amino acid metabolism

## Proline biosynthesis, glutamate => proline (module M00015, complete in this genome)
1) L-Glutamate => L-Glutamyl 5-phosphate. ATP + L-Glutamate <=> ADP + L-Glutamyl 5-phosphate (R00239, EC 2.7.2.11). Catalysed by glutamate 5-kinase: GL4_0126.
2) L-Glutamyl 5-phosphate => L-Glutamate 5-semialdehyde. L-Glutamate 5-semialdehyde + Orthophosphate + NADP+ <=> L-Glutamyl 5-phosphate + NADPH + H+ (R03313, EC 1.2.1.41). Catalysed by glutamate-5-semialdehyde dehydrogenase: GL4_0125.
3) L-Glutamate 5-semialdehyde <=> (S)-1-Pyrroline-5-carboxylate. L-Glutamate 5-semialdehyde <=> (S)-1-Pyrroline-5-carboxylate + H2O (R03314). Non-enzymatic.
4) (S)-1-Pyrroline-5-carboxylate <=> L-Proline. L-Proline + NADP+ <=> (S)-1-Pyrroline-5-carboxylate + NADPH + H+ (R01251, EC 1.5.1.2). Catalysed by pyrroline-5-carboxylate reductase: GL4_2693.

## Proline degradation, proline => glutamate (module M00970, complete in this genome)
1) L-Proline => (S)-1-Pyrroline-5-carboxylate. L-Proline + Quinone <=> (S)-1-Pyrroline-5-carboxylate + Hydroquinone (R01253, EC 1.5.5.2). Catalysed by RHH-type transcriptional regulator, proline utilization regulon repressor / proline dehydrogenase / delta 1-pyrroline-5-carboxylate dehydrogenase: GL4_2240.
2) (S)-1-Pyrroline-5-carboxylate <=> L-Glutamate 5-semialdehyde. L-Glutamate 5-semialdehyde <=> (S)-1-Pyrroline-5-carboxylate + H2O (R03314). Non-enzymatic.
3) L-Glutamate 5-semialdehyde => L-Glutamate. L-Glutamate 5-semialdehyde + NADP+ + H2O <=> L-Glutamate + NADPH + H+ (R13148, EC 1.2.1.88). Catalysed by RHH-type transcriptional regulator, proline utilization regulon repressor / proline dehydrogenase / delta 1-pyrroline-5-carboxylate dehydrogenase: GL4_2240.

## Polyamine biosynthesis, arginine => agmatine => putrescine => spermidine (module M00133, partly present)
1) L-Arginine => Agmatine. Reaction R00566.
2) Agmatine => Putrescine. Reaction R01157.
3) New starting compound: S-Adenosyl-L-methionine => S-Adenosylmethioninamine. S-Adenosyl-L-methionine + H+ <=> S-Adenosylmethioninamine + CO2 (R00178, EC 4.1.1.50). Catalysed by S-adenosylmethionine decarboxylase: GL4_0663.
4) S-Adenosylmethioninamine + Putrescine => Spermidine. S-Adenosylmethioninamine + Putrescine <=> 5'-Methylthioadenosine + Spermidine (R01920, EC 2.5.1.16). Catalysed by spermidine synthase: GL4_0664.

## Further reactions
  (S)-1-Pyrroline-5-carboxylate <=> L-Proline. L-Proline + NAD+ <=> (S)-1-Pyrroline-5-carboxylate + NADH + H+ (R01248, EC 1.5.1.2). Catalysed by pyrroline-5-carboxylate reductase: GL4_2693.
  L-Ornithine => Putrescine. L-Ornithine <=> Putrescine + CO2 (R00670, EC 4.1.1.17). Catalysed by ornithine decarboxylase: GL4_2511.
  4-Guanidinobutanamide => 4-Guanidinobutanoate. 4-Guanidinobutanamide + H2O <=> 4-Guanidinobutanoate + Ammonia (R03180, EC 3.5.1.4). Catalysed by amidase: GL4_0067.
  Agmatine => N-Carbamoylputrescine. Agmatine + H2O <=> N-Carbamoylputrescine + Ammonia (R01416, EC 3.5.3.12). Catalysed by agmatine deiminase: GL4_2768.
  N-Carbamoylputrescine => Putrescine. N-Carbamoylputrescine + H2O <=> Putrescine + CO2 + Ammonia (R01152, EC 3.5.1.53). Catalysed by N-carbamoylputrescine amidase: GL4_2769.
  L-Glutamate 5-semialdehyde => L-Glutamate. L-Glutamate 5-semialdehyde + NAD+ + H2O <=> L-Glutamate + NADH + H+ (R00245, EC 1.2.1.88). Catalysed by RHH-type transcriptional regulator, proline utilization regulon repressor / proline dehydrogenase / delta 1-pyrroline-5-carboxylate dehydrogenase: GL4_2240.
  (S)-1-Pyrroline-5-carboxylate => L-Glutamate. (S)-1-Pyrroline-5-carboxylate + NAD+ + 2 H2O <=> L-Glutamate + NADH + H+ (R00707, EC 1.2.1.88). Catalysed by RHH-type transcriptional regulator, proline utilization regulon repressor / proline dehydrogenase / delta 1-pyrroline-5-carboxylate dehydrogenase: GL4_2240.
  L-1-Pyrroline-3-hydroxy-5-carboxylate => Hydroxyproline. Hydroxyproline + NAD+ <=> L-1-Pyrroline-3-hydroxy-5-carboxylate + NADH + H+ (R03291, EC 1.5.1.2). Catalysed by pyrroline-5-carboxylate reductase: GL4_2693.
  L-1-Pyrroline-3-hydroxy-5-carboxylate => Hydroxyproline. Hydroxyproline + NADP+ <=> L-1-Pyrroline-3-hydroxy-5-carboxylate + NADPH + H+ (R03293, EC 1.5.1.2). Catalysed by pyrroline-5-carboxylate reductase: GL4_2693.
  L-4-Hydroxyglutamate semialdehyde => L-erythro-4-Hydroxyglutamate. L-erythro-4-Hydroxyglutamate + NADH + H+ <=> L-4-Hydroxyglutamate semialdehyde + NAD+ + H2O (R05051, EC 1.2.1.88). Catalysed by RHH-type transcriptional regulator, proline utilization regulon repressor / proline dehydrogenase / delta 1-pyrroline-5-carboxylate dehydrogenase: GL4_2240.
  L-erythro-4-Hydroxyglutamate => (4R)-4-Hydroxy-2-oxoglutarate. L-erythro-4-Hydroxyglutamate + 2-Oxoglutarate <=> (4R)-4-Hydroxy-2-oxoglutarate + L-Glutamate (R05052, EC 2.6.1.1). Catalysed by aspartate aminotransferase: GL4_2621.
  L-erythro-4-Hydroxyglutamate => (4R)-4-Hydroxy-2-oxoglutarate. D-Aspartate + (4R)-4-Hydroxy-2-oxoglutarate <=> Oxaloacetate + L-erythro-4-Hydroxyglutamate (R05053, EC 2.6.1.21). Catalysed by D-alanine transaminase: GL4_1632.
  L-1-Pyrroline-3-hydroxy-5-carboxylate => L-erythro-4-Hydroxyglutamate. L-1-Pyrroline-3-hydroxy-5-carboxylate + NAD+ + 2 H2O <=> L-erythro-4-Hydroxyglutamate + NADH + H+ (R04444, EC 1.2.1.88). Catalysed by RHH-type transcriptional regulator, proline utilization regulon repressor / proline dehydrogenase / delta 1-pyrroline-5-carboxylate dehydrogenase: GL4_2240.
  L-1-Pyrroline-3-hydroxy-5-carboxylate => L-erythro-4-Hydroxyglutamate. L-1-Pyrroline-3-hydroxy-5-carboxylate + NADP+ + 2 H2O <=> L-erythro-4-Hydroxyglutamate + NADPH + H+ (R04445, EC 1.2.1.88). Catalysed by RHH-type transcriptional regulator, proline utilization regulon repressor / proline dehydrogenase / delta 1-pyrroline-5-carboxylate dehydrogenase: GL4_2240.
  Peptide => L-Proline. Peptide + H2O <=> L-Proline + Peptide (R00135, EC 3.4.11.5). Catalysed by proline iminopeptidase: GL4_0877.

## Modules complete in this genome
  Proline biosynthesis, glutamate => proline (M00015)
  Proline degradation, proline => glutamate (M00970)
